Gut microbiome atlas model msp_0776: Tyrosine metabolism
Organism: unclassified Clostridiales Family XIII. Incertae Sedis (metagenomic species pangenome msp_0776)
9 reactions.
The model file names no subsystems; reactions are grouped by the subsystem or pathway that their identifiers have in BiGG, VMH, KEGG or MetaCyc, so a group may be only a fragment of its pathway.

reaction | equation | compartment | EC | gene rule | PMID
rxn00801: 3-Fumarylpyruvate acylhydrolase | H2O + 3-Fumarylpyruvate → Pyruvate + H+ + Fumarate | cytosol | 3.7.1.5 | - | -
rxn01203 | 2,4-Dihydroxyhept-2-enedioate → Pyruvate + 4-Oxobutanoate | cytosol | 4.1.2.- | - | -
rxn01946: 4-Hydroxyphenylacetate:CoA ligase (AMP-forming) | ATP + CoA + H+ + 4-Hydroxyphenylacetate → PPi + AMP + 4-Hydroxyphenylacetyl-CoA | cytosol | 6.2.1.30, 6.2.1.- | - | -
rxn03055: 5-carboxymethyl-2-hydroxymuconic-semialdehyde:NAD+ oxidoreductase | H2O + NAD + 5-Carboxymethyl-2-hydroxymuconic semialdehyde → NADH + 2 H+ + 5-Carboxymethyl-2-hydroxymuconate | cytosol | 1.2.1.45, 1.2.1.60 | - | -
rxn03040: 5-Carboxymethyl-2-hydroxymuconate | 5-Carboxymethyl-2-hydroxymuconate → 5-Carboxy-2-oxohept-3-enedioate | cytosol | 5.3.3.10 | - | -
rxn03041: 5-Oxopent-3-ene-1,2,5-tricarboxylate carboxy-lyase | H+ + 5-Carboxy-2-oxohept-3-enedioate → CO2 + 2-Hydroxyhepta-2,4-dienedioate | cytosol | 4.1.1.68 | - | -
rxn02885 | 2-Hydroxyhepta-2,4-dienedioate → 2-Oxohept-3-enedioate | cytosol | 5.3.3.- | - | -
rxn03056: 5-Carboxymethyl-2-hydroxymuconic-semialdehyde:NADP+ oxidoreductase | H2O + NADP + 5-Carboxymethyl-2-hydroxymuconic semialdehyde → NADPH + 2 H+ + 5-Carboxymethyl-2-hydroxymuconate | cytosol | 1.2.1.45 | - | -
rxn03333: 3,4-Dihydroxyphenylethyleneglycol:NAD+ oxidoreductase | NADH + H+ + 3,4-Dihydroxymandelaldehyde → NAD + 3,4-Dihydroxyphenylethyleneglycol | cytosol | 1.1.1.1 | - | -